1,6-anhydro-N-acetylmuramate degradation in Caballeronia catudaia

Class: Amino-sugar metabolism. Proteins placed by automatic annotation (unreviewed entries).

Member: anhydro-N-acetylmuramic acid kinase (EC 2.7.1.170). Genes: anmK (AWB75_05452, A0A158CNC5)
  1,6-anhydro-N-acetyl-beta-muramate + ATP + H2O = N-acetyl-D-muramate 6-phosphate + ADP + H(+) [RHEA:24952]
